Organism: Fusarium sarcochroum. Proteins placed by automatic annotation (unreviewed entries).

Member: nitrite reductase [NAD(P)H] (EC 1.7.1.4); nitrite reductase (NADH) (EC 1.7.1.15). Genes: FSARC_1116 (A0A8H4U9W8)
  NH4(+) + 3 NAD(+) + 2 H2O = nitrite + 3 NADH + 5 H(+) [RHEA:24628]
  NH4(+) + 3 NADP(+) + 2 H2O = nitrite + 3 NADPH + 5 H(+) [RHEA:24632]

Pathway: nitrate reduction (assimilation) (nitrogen metabolism) in Fusarium sarcochroum.
